Pathway: Benzoate degradation - Flavobacterium nackdongense
KEGG pathway fnk00362
Organism: Flavobacterium nackdongense (Prokaryotes > Bacteria > Bacteroidota > Flavobacterium)
Projected from a reference pathway through KEGG orthologs, so not all of it need apply to this organism.
Class: Metabolism > Xenobiotics biodegradation and metabolism

Reactions
- 3-Oxoadipyl-CoA => Succinyl-CoA + Acetyl-CoA. Succinyl-CoA + Acetyl-CoA <=> CoA + 3-Oxoadipyl-CoA (R00829, EC 2.3.1.16). Catalysed by acetyl-CoA acyltransferase: E1750_01685.
- 3-Hydroxypimeloyl-CoA => 3-Oxopimeloyl-CoA. 3-Hydroxypimeloyl-CoA + NAD+ <=> 3-Oxopimeloyl-CoA + NADH + H+ (R05305, EC 1.1.1.35). Catalysed by 3-hydroxyacyl-CoA dehydrogenase: E1750_01690.
- 3-Oxopimeloyl-CoA => Glutaryl-CoA. 3-Oxopimeloyl-CoA + CoA <=> Glutaryl-CoA + Acetyl-CoA (R05586, EC 2.3.1.16). Catalysed by acetyl-CoA acyltransferase: E1750_01685.
- Glutaryl-CoA => Crotonoyl-CoA. Glutaryl-CoA + Electron-transferring flavoprotein <=> Crotonoyl-CoA + Reduced electron-transferring flavoprotein + CO2 (R02488, EC 1.3.8.6). Catalysed by glutaryl-CoA dehydrogenase: E1750_09465.
- (S)-3-Hydroxybutanoyl-CoA => Acetoacetyl-CoA. (S)-3-Hydroxybutanoyl-CoA + NADP+ <=> Acetoacetyl-CoA + NADPH + H+ (R01976, EC 1.1.1.157). Catalysed by 3-hydroxybutyryl-CoA dehydrogenase: E1750_00705.
- Acetoacetyl-CoA => Acetyl-CoA. 2 Acetyl-CoA <=> CoA + Acetoacetyl-CoA (R00238, EC 2.3.1.16, 2.3.1.9). Catalysed by acetyl-CoA C-acetyltransferase: E1750_16305; acetyl-CoA acyltransferase: E1750_01685.
